One subsystem of AGORA2 Clostridiales incertae sedis nov ERR2221367, a genome-scale metabolic model of Clostridiales incertae sedis nov ERR2221367, version 2.01: 4 reactions and 3 genes.

1. Dimethylallyltranstransferase, EC 2.5.1.1
   Dimethylallyl diphosphate + Isopentenyl diphosphate → Geranyl diphosphate + Diphosphate  (cytosol)

2. Geranyltranstransferase, EC 2.5.1.10
   Geranyl diphosphate + Isopentenyl diphosphate → Farnesyl diphosphate + Diphosphate  (cytosol)
   Genes: Clostridiales_incertae_sedis_nov_ERR2221367.RAST.CDS.2634

3. Farnesyltranstransferase (Trans, Trans, Cis-Geranylgeranyl Diphosphate-Generating), EC 2.5.1.-
   Farnesyl diphosphate + Isopentenyl diphosphate → Diphosphate + trans,trans,cis-Geranylgeranyl diphosphate  (cytosol)
   Genes: Clostridiales_incertae_sedis_nov_ERR2221367.RAST.CDS.1351

4. (R)-Mevalonate:NADP+ Oxidoreductase (Coa Acylating), EC 1.1.1.34
   CoA + (R)-mevalonate + 2 NADP+ ⇌ 2 H+ + Hydroxymethylglutaryl-CoA + 2 NADPH  (cytosol)
   Genes: Clostridiales_incertae_sedis_nov_ERR2221367.RAST.CDS.3330

Subsystem: Cholesterol metabolism